A KEGG organism pathway
Organism: Nocardioides aromaticivorans (Prokaryotes > Bacteria > Actinomycetota > Nocardioides)
Genes are placed on KEGG's reference pathway by orthology. The organism may not use every step.

[Reaction sequence 1]
(1) 5-Phospho-alpha-D-ribose 1-diphosphate <=> 1-(5-Phospho-D-ribosyl)-ATP. 1-(5-Phospho-D-ribosyl)-ATP + Diphosphate <=> ATP + 5-Phospho-alpha-D-ribose 1-diphosphate (R01071, EC 2.4.2.17). Catalysed by ATP phosphoribosyltransferase: CFH99_11730.
(2) 1-(5-Phospho-D-ribosyl)-ATP => Phosphoribosyl-AMP. 1-(5-Phospho-D-ribosyl)-ATP + H2O <=> Phosphoribosyl-AMP + Diphosphate (R04035, EC 3.6.1.31). Catalysed by phosphoribosyl-ATP pyrophosphohydrolase: CFH99_11725.
(3) Phosphoribosyl-AMP => 5-(5-Phospho-D-ribosylaminoformimino)-1-(5-phosphoribosyl)-imidazole-4-carboxamide. Phosphoribosyl-AMP + H2O <=> 5-(5-Phospho-D-ribosylaminoformimino)-1-(5-phosphoribosyl)-imidazole-4-carboxamide (R04037, EC 3.5.4.19). Catalysed by phosphoribosyl-AMP cyclohydrolase: CFH99_10865.
(4) 5-(5-Phospho-D-ribosylaminoformimino)-1-(5-phosphoribosyl)-imidazole-4-carboxamide <=> N-(5'-Phospho-D-1'-ribulosylformimino)-5-amino-1-(5''-phospho-D-ribosyl)-4-imidazolecarboxamide (R04640, EC 5.3.1.16). Catalysed by phosphoribosyl isomerase A: CFH99_10845.
(5) N-(5'-Phospho-D-1'-ribulosylformimino)-5-amino-1-(5''-phospho-D-ribosyl)-4-imidazolecarboxamide => D-erythro-1-(Imidazol-4-yl)glycerol 3-phosphate. N-(5'-Phospho-D-1'-ribulosylformimino)-5-amino-1-(5''-phospho-D-ribosyl)-4-imidazolecarboxamide + L-Glutamine <=> D-erythro-1-(Imidazol-4-yl)glycerol 3-phosphate + 1-(5'-Phosphoribosyl)-5-amino-4-imidazolecarboxamide + L-Glutamate (R04558, EC 4.3.2.10). Catalysed by imidazole glycerol-phosphate synthase subunit HisF: CFH99_10850; imidazole glycerol-phosphate synthase subunit HisH: hisH (CFH99_10840).
(6) D-erythro-1-(Imidazol-4-yl)glycerol 3-phosphate => 3-(Imidazol-4-yl)-2-oxopropyl phosphate. D-erythro-1-(Imidazol-4-yl)glycerol 3-phosphate <=> 3-(Imidazol-4-yl)-2-oxopropyl phosphate + H2O (R03457, EC 4.2.1.19). Catalysed by imidazoleglycerol-phosphate dehydratase: CFH99_10835.
(7) 3-(Imidazol-4-yl)-2-oxopropyl phosphate <=> L-Histidinol phosphate. L-Histidinol phosphate + 2-Oxoglutarate <=> 3-(Imidazol-4-yl)-2-oxopropyl phosphate + L-Glutamate (R03243, EC 2.6.1.9). Catalysed by histidinol-phosphate aminotransferase: CFH99_10830.
(8) L-Histidinol phosphate => L-Histidinol. L-Histidinol phosphate + H2O <=> L-Histidinol + Orthophosphate (R03013, EC 3.1.3.15). Catalysed by histidinol-phosphatase: CFH99_09515.
(9) L-Histidinol => L-Histidinal. L-Histidinol + NAD+ <=> L-Histidinal + NADH + H+ (R03012, EC 1.1.1.23). Catalysed by histidinol dehydrogenase: hisD (CFH99_10825).
(10) L-Histidinal => L-Histidine. L-Histidinal + H2O + NAD+ <=> L-Histidine + NADH + H+ (R01163, EC 1.1.1.23). Catalysed by histidinol dehydrogenase: hisD.

[Reaction sequence 2 (genes listed for only part of it)]
(1) L-Histidine => Urocanate. L-Histidine <=> Urocanate + Ammonia (R01168, EC 4.3.1.3). Catalysed by histidine ammonia-lyase: hutH (CFH99_14375), CFH99_17950.
(2) Urocanate => 4-Imidazolone-5-propanoate. 4-Imidazolone-5-propanoate <=> Urocanate + H2O (R02914, EC 4.2.1.49). Catalysed by urocanate hydratase: CFH99_14370.
(3) 4-Imidazolone-5-propanoate => N-Formimino-L-glutamate. 4-Imidazolone-5-propanoate + H2O <=> N-Formimino-L-glutamate (R02288, EC 3.5.2.7). Catalysed by imidazolonepropionase: CFH99_14355.
(4) N-Formimino-L-glutamate => N-Formyl-L-glutamate. Reaction R02286. No gene is listed for this step.
(5) N-Formyl-L-glutamate => L-Glutamate. Reaction R00525. No gene is listed for this step.

[Further reactions]
L-Glutamate + L-Cysteine => gamma-L-Glutamyl-L-cysteine. ATP + L-Glutamate + L-Cysteine <=> ADP + Orthophosphate + gamma-L-Glutamyl-L-cysteine (R00894, EC 6.3.2.2). Catalysed by glutamate---cysteine ligase: CFH99_03325.
L-Histidine => Hercynine. L-Histidine + 3 S-Adenosyl-L-methionine + H+ <=> Hercynine + 3 S-Adenosyl-L-homocysteine (R01169, EC 2.1.1.44). Catalysed by L-histidine Nalpha-methyltransferase: egtD (CFH99_00195).
Imidazole-4-acetaldehyde => Imidazole-4-acetate. Imidazole-4-acetaldehyde + NAD+ + H2O <=> Imidazole-4-acetate + NADH + H+ (R04065, EC 1.2.1.3). Catalysed by aldehyde dehydrogenase (NAD+): CFH99_01505, CFH99_04160, CFH99_18795, CFH99_19310, CFH99_24625.
N-Methylhistamine => Methylimidazole acetaldehyde. N-Methylhistamine + H2O + Oxygen <=> Methylimidazole acetaldehyde + Ammonia + Hydrogen peroxide (R04674, EC 1.4.3.4). Catalysed by monoamine oxidase: CFH99_01615, CFH99_04415, CFH99_04610.

Name of this pathway: Histidine metabolism - Nocardioides aromaticivorans
KEGG pathway naro00340
Class: Metabolism > Amino acid metabolism

[Modules complete in this genome]
Histidine biosynthesis, PRPP => histidine (M00026)
